Lipopolysaccharide Biosynthesis / Recycling in Runella zeae DSM 19591
Subsystem of EMBL GEMs Runella zeae DSM 19591, a genome-scale metabolic model of Runella zeae DSM 19591. It holds 72 reactions and 28 genes.
The model file names no subsystems; reactions are grouped by the subsystem or pathway that their identifiers have in BiGG, VMH, KEGG or MetaCyc, so a group may be only a fragment of its pathway.

reaction | equation | compartment | EC | gene rule | PMID
KDOPS: 3-deoxy -D-manno-octulosonic -acid 8-phosphate synthase | D-Arabinose 5-phosphate + H2O + Phosphoenolpyruvate → 3-Deoxy-D-manno-octulosonate 8-phosphate + Phosphate | cytosol | 2.5.1.55 | WP_028665971.1 | -
KDOPP: 3-deoxy-manno-octulosonate-8-phosphatase | H2O + 3-Deoxy-D-manno-octulosonate 8-phosphate → 3-Deoxy-D-manno-2-octulosonate + Phosphate | cytosol | 3.1.3.45 | WP_084650733.1 | -
KDOCT2: 3-deoxy-manno-octulosonate cytidylyltransferase | CTP + 3-Deoxy-D-manno-2-octulosonate → CMP-3-deoxy-D-manno-octulosonate + Diphosphate | cytosol | 2.7.7.38 | WP_028668878.1 | -
MOAT: 3-deoxy-D-manno-octulosonic acid transferase | CMP-3-deoxy-D-manno-octulosonate + 2,3,2'3'-Tetrakis(beta-hydroxymyristoyl)-D-glucosaminyl-1,6-beta-D-glucosamine 1,4'-bisphosphate → CMP + H+ + KDO-lipid IV(A) | cytosol | 2.4.99.12 | WP_028666943.1 | -
MOAT2: 3-deoxy-D-manno-octulosonic acid transferase | CMP-3-deoxy-D-manno-octulosonate + KDO-lipid IV(A) → CMP + H+ + KDO(2)-lipid IV(A) | cytosol | 2.4.99.13 | WP_028666943.1 | -
EDTXS1: Endotoxin Synthesis (lauroyl transferase) | Dodecanoyl-ACP (n-C12:0ACP) + KDO(2)-lipid IV(A) → Acyl carrier protein + KDO(2)-lipid IV(A) with laurate | cytosol | 2.3.1.241 | WP_028665863.1 | -
UAGAAT: UDP-N-acetylglucosamine acyltransferase | (R)-3-Hydroxytetradecanoyl-[acyl-carrier protein] + UDP-N-acetyl-D-glucosamine ⇌ Acyl carrier protein + UDP-3-O-(3-hydroxytetradecanoyl)-N-acetylglucosamine | cytosol | 2.3.1.129 | WP_028667190.1 | -
UAGAATN: UDP-2-N-acetylglucose-2,3-diamine acyltransferase | (R)-3-Hydroxytetradecanoyl-[acyl-carrier protein] + UDP-2-N-acetylglucose-2,3-diamine ⇌ Acyl carrier protein + H+ + UDP-3-N-(3-hydroxytetradecanoyl)-2-N-acetylglucosediamine | cytosol | - | WP_028667190.1 | -
UHGADAN: UDP-3-N-2-N-acetylglucosediamine deacetylase | H2O + UDP-3-N-(3-hydroxytetradecanoyl)-2-N-acetylglucosediamine → Acetate + UDP-3-N-(3-hydroxytetradecanoyl)-glucose-2,3-diamine | cytosol | - | - | -
U23GAATN: UDP-3-N-(3-hydroxymyristoyl)glucosediamine 2-N-acyltransferase | (R)-3-Hydroxytetradecanoyl-[acyl-carrier protein] + UDP-3-N-(3-hydroxytetradecanoyl)-glucose-2,3-diamine → Acyl carrier protein + H+ + UDP-2,3-bis(3-hydroxytetradecanoyl)glucosediamine | cytosol | - | WP_028667188.1 | -
LPADSSN: Lipid A disaccaride synthase (glucosediaminyl) | 2,3-Bis(3-hydroxytetradecanoyl)-beta-D-glucosediamine 1-phosphate + UDP-2,3-bis(3-hydroxytetradecanoyl)glucosediamine → H+ + UDP + Lipid A Disaccharide (glucosediaminyl) | cytosol | - | WP_028666984.1 | -
TDSKN: Tetraacyldisaccharide 4'kinase (glucosediaminyl) | ATP + Lipid A Disaccharide (glucosediaminyl) → ADP + H+ + 2,3,2'3'-Tetrakis(beta-hydroxymyristoyl)-D-glucosaminyl-1,6-beta-D-glucosediaminyl 1,4'-bisphosphate | cytosol | - | WP_084650843.1 | -
MOATN: 3-deoxy-D-manno-octulosonic acid transferase (glucosediaminyl) | CMP-3-deoxy-D-manno-octulosonate + 2,3,2'3'-Tetrakis(beta-hydroxymyristoyl)-D-glucosaminyl-1,6-beta-D-glucosediaminyl 1,4'-bisphosphate → CMP + H+ + KDO-lipid IV(A) (glucosediaminyl) | cytosol | - | - | -
MOAT2N: 3-deoxy-D-manno-octulosonic acid transferase (glucosediaminyl) | CMP-3-deoxy-D-manno-octulosonate + KDO-lipid IV(A) (glucosediaminyl) → CMP + H+ + KDO(2)-lipid IV(A) (glucosediaminyl) | cytosol | - | - | -
EDTXS1N: Endotoxin Synthesis (lauroyl transferase) (glucosediaminyl) | Dodecanoyl-ACP (n-C12:0ACP) + KDO(2)-lipid IV(A) (glucosediaminyl) → Acyl carrier protein + KDO(2)-lipid IV(A) with laurate (glucosediaminyl) | cytosol | - | WP_028665863.1 | -
EDTXS2N: Endotoxin Synthesis (myristoyl transferase) (glucosediaminyl) | Myristoyl-ACP (n-C14:0ACP) + KDO(2)-lipid IV(A) with laurate (glucosediaminyl) → Acyl carrier protein + KDO(2)-lipid (A) (glucosediaminyl) | cytosol | - | - | -
HEPT1N: Heptosyltransferase I (LPS core synthesis) (glucosediaminyl) | ADP-L-glycero-D-manno-heptose + KDO(2)-lipid (A) (glucosediaminyl) → ADP + H+ + Heptosyl-kdo2-lipidA (glucosediaminyl) | cytosol | - | - | -
HEPT2N: Heptosyltransferase II (LPS core synthesis) (glucosediaminyl) | ADP-L-glycero-D-manno-heptose + Heptosyl-kdo2-lipidA (glucosediaminyl) → ADP + H+ + Heptosyl-heptosyl-kdo2-lipidA (glucosediaminyl) | cytosol | - | WP_028667603.1 | -
GLCTR4N: Glucosyltransferase (LPS core synthesis) (glucosediamine) (glucosyl-(1->4Hep1)-heptosyl-(1->3)-heptosyl-(1->5)-kdo2-lipidA) | UDPglucose + Heptosyl-heptosyl-kdo2-lipidA (glucosediaminyl) → H+ + UDP + Glucosyl-heptosyl-heptosyl-kdo2-lipidA (glucosediamine) | cytosol | - | WP_028667089.1 | -
HEPT5N: Heptosyltransferase (LPS core synthesis) (glucosediamine) (heptosyl-(1->3Hep2)-glucosyl-(1->4Hep1)-heptosyl-(1->3)-heptosyl-(1->5)-kdo2-lipidA) | ADP-L-glycero-D-manno-heptose + Glucosyl-heptosyl-heptosyl-kdo2-lipidA (glucosediamine) → ADP + H+ + Heptosyl-glucosyl-heptosyl-heptosyl-kdo2-lipidA (glucosediamine) | cytosol | - | - | -
GM2LIPAabcpp: Geobacter metallireucens modelified lipid A transport via ABC system (periplasm) | ATP [cytosol] + H2O [cytosol] + Heptosyl-glucosyl-heptosyl-heptosyl-kdo2-lipidA (glucosediamine) [cytosol] → ADP [cytosol] + H+ [cytosol] + Phosphate [cytosol] + Heptosyl-glucosyl-heptosyl-heptosyl-kdo2-lipidA (glucosediamine) [periplasm] | several | - | WP_028667036.1 | -
LA4NTGM2pp: 4-amino-4-deoxy-L-arabinotransferase (LPS lipid A modification, periplasmic face of membrane)) | Undecaprenyl phosphate-4-amino-4-deoxy-L-arabinose + Heptosyl-glucosyl-heptosyl-heptosyl-kdo2-lipidA (glucosediamine) → Undecaprenyl phosphate + 4-Amino-4-deoxy-L-arabinose modified core oligosaccharide lipid A (G. metallireducens, variant 2) | periplasm | - | WP_028667994.1 | -
GM2LIPAabctex: G. metallireducens core lipid A transport via ABC system (periplasm to extracellular) | ATP [cytosol] + H2O [cytosol] + 4-Amino-4-deoxy-L-arabinose modified core oligosaccharide lipid A (G. metallireducens, variant 2) [periplasm] → ADP [cytosol] + H+ [cytosol] + Phosphate [cytosol] + 4-Amino-4-deoxy-L-arabinose modified core oligosaccharide lipid A (G. metallireducens, variant 2) [extracellular space] | several | - | - | -
UDCPPtppi: Undecaprenyl phosphate transport (cytoplasm to periplasm) | Undecaprenyl phosphate [periplasm] → Undecaprenyl phosphate [cytosol] | several | - | - | -
USHDN: UDP-N-2,N-3-di-(3-hydroxyacyl)glucosediamine pyrophosphatase | H2O + UDP-2,3-bis(3-hydroxytetradecanoyl)glucosediamine → 2 H+ + UMP + 2,3-Bis(3-hydroxytetradecanoyl)-beta-D-glucosediamine 1-phosphate | cytosol | - | WP_028668360.1 | -
UHGADA: UDP-3-O-acetylglucosamine deacetylase | H2O + UDP-3-O-(3-hydroxytetradecanoyl)-N-acetylglucosamine → Acetate + UDP-3-O-(3-hydroxytetradecanoyl)-D-glucosamine | cytosol | 3.5.1.108 | WP_028667189.1 | -
U23GAAT: UDP-3-O-(3-hydroxymyristoyl)glucosamine acyltransferase | (R)-3-Hydroxytetradecanoyl-[acyl-carrier protein] + UDP-3-O-(3-hydroxytetradecanoyl)-D-glucosamine → Acyl carrier protein + H+ + UDP-2,3-bis(3-hydroxytetradecanoyl)glucosamine | cytosol | 2.3.1.191 | WP_028667188.1 | -
LPADSS: Lipid A disaccaride synthase | 2,3-Bis(3-hydroxytetradecanoyl)-beta-D-glucosaminyl 1-phosphate + UDP-2,3-bis(3-hydroxytetradecanoyl)glucosamine → H+ + Lipid A Disaccharide + UDP | cytosol | 2.4.1.182 | WP_028666984.1 | -
TDSK: Tetraacyldisaccharide 4'kinase | ATP + Lipid A Disaccharide → ADP + H+ + 2,3,2'3'-Tetrakis(beta-hydroxymyristoyl)-D-glucosaminyl-1,6-beta-D-glucosamine 1,4'-bisphosphate | cytosol | 2.7.1.130 | WP_084650843.1 | -
USHD: UDP-sugar hydrolase | H2O + UDP-2,3-bis(3-hydroxytetradecanoyl)glucosamine → 2 H+ + 2,3-Bis(3-hydroxytetradecanoyl)-beta-D-glucosaminyl 1-phosphate + UMP | cytosol | 3.6.1.54 | WP_028668360.1 | -
EDTXS2: Endotoxin Synthesis (myristoyl transferase) | KDO(2)-lipid IV(A) with laurate + Myristoyl-ACP (n-C14:0ACP) → Acyl carrier protein + KDO(2)-lipid (A) | cytosol | 2.3.1.243 | - | -
HEPT1: Heptosyltransferase I (LPS core synthesis) | ADP-L-glycero-D-manno-heptose + KDO(2)-lipid (A) → ADP + H+ + Heptosyl-kdo2-lipidA | cytosol | 2.4 | - | -
HEPT2: Heptosyltransferase II (LPS core synthesis) | ADP-L-glycero-D-manno-heptose + Heptosyl-kdo2-lipidA → ADP + H+ + Heptosyl-heptosyl-kdo2-lipidA | cytosol | 2 | WP_028667603.1 | -
GLCTR4: Glucosyltransferase (LPS core synthesis) (glucosyl-(1->4Hep1)-heptosyl-(1->3)-heptosyl-(1->5)-kdo2-lipidA) | Heptosyl-heptosyl-kdo2-lipidA + UDPglucose → H+ + UDP + Glucosyl-heptosyl-heptosyl-kdo2-lipidA | cytosol | - | WP_028667089.1 | -
HEPT5: Heptosyltransferase (LPS core synthesis) (heptosyl-(1->3Hep2)-glucosyl-(1->4Hep1)-heptosyl-(1->3)-heptosyl-(1->5)-kdo2-lipidA) | ADP-L-glycero-D-manno-heptose + Glucosyl-heptosyl-heptosyl-kdo2-lipidA → ADP + H+ + Heptosyl-glucosyl-heptosyl-heptosyl-kdo2-lipidA | cytosol | - | - | -
GM1LIPAabcpp: Geobacter metallireucens modelified lipid A transport via ABC system (periplasm) | ATP [cytosol] + H2O [cytosol] + Heptosyl-glucosyl-heptosyl-heptosyl-kdo2-lipidA [cytosol] → ADP [cytosol] + H+ [cytosol] + Phosphate [cytosol] + Heptosyl-glucosyl-heptosyl-heptosyl-kdo2-lipidA [periplasm] | several | - | WP_028667036.1 | -
LA4NTGM1pp: 4-amino-4-deoxy-L-arabinotransferase (LPS lipid A modification, periplasmic face of membrane)) | Undecaprenyl phosphate-4-amino-4-deoxy-L-arabinose + Heptosyl-glucosyl-heptosyl-heptosyl-kdo2-lipidA → Undecaprenyl phosphate + 4-Amino-4-deoxy-L-arabinose modified core oligosaccharide lipid A (G. metallireducens, variant 1) | periplasm | - | WP_028667994.1 | -
GM1LIPAabctex: G. metallireducens core lipid A transport via ABC system (periplasm to extracellular) | ATP [cytosol] + H2O [cytosol] + 4-Amino-4-deoxy-L-arabinose modified core oligosaccharide lipid A (G. metallireducens, variant 1) [periplasm] → ADP [cytosol] + H+ [cytosol] + Phosphate [cytosol] + 4-Amino-4-deoxy-L-arabinose modified core oligosaccharide lipid A (G. metallireducens, variant 1) [extracellular space] | several | - | - | -
HEPK1: LPS heptose kinase I (LPS core synthesis) | ATP + Heptosyl-heptosyl-kdo2-lipidA → ADP + H+ + Phospho-heptosyl-heptosyl-kdo2-lipidA | cytosol | - | - | -
HEPT3: Heptosyltransferase III (LPS core synthesis) | ADP-L-glycero-D-manno-heptose + Phospho-heptosyl-heptosyl-kdo2-lipidA → ADP + H+ + Heptosyl-phospho-heptosyl-heptosyl-kdo2-lipidA | cytosol | - | WP_028664066.1 or WP_028666197.1 | -
HEPK2: LPS heptose kinase II (LPS core synthesis) | ATP + Heptosyl-phospho-heptosyl-heptosyl-kdo2-lipidA → ADP + H+ + Phospho-heptosyl-phospho-heptosyl-heptosyl-kdo2-lipidA | cytosol | - | - | -
MOAT3C: 3-deoxy-D-manno-octulosonic acid transferase III (LPS core biosynthesis) | CMP-3-deoxy-D-manno-octulosonate + Phospho-heptosyl-phospho-heptosyl-heptosyl-kdo2-lipidA → CMP + H+ + Kdo-phospho-heptosyl-phospho-heptosyl-heptosyl-kdo2-lipidA | cytosol | - | - | -
RHAT1: Rhamnosyltransferase I (LPS core biosynthesis) | DTDP-L-rhamnose + Kdo-phospho-heptosyl-phospho-heptosyl-heptosyl-kdo2-lipidA → DTDP + H+ + Inner core oligosaccharide lipid A (E coli) | cytosol | - | - | -
GLCTR1: Glucosyltransferase I (LPS core synthesis) | Inner core oligosaccharide lipid A (E coli) + UDPglucose → Glucosyl-inner core oligosaccharide lipid A + H+ + UDP | cytosol | - | WP_028663792.1 | -
GALT1: Galactosyltransferase I (LPS core synthesis) | Glucosyl-inner core oligosaccharide lipid A + UDPglucose → Galactosyl-glucosyl-inner core oligosaccharide lipid A + H+ + UDP | cytosol | - | - | -
GLCTR2: Glucosyltransferase II (LPS core synthesis) | Galactosyl-glucosyl-inner core oligosaccharide lipid A + UDPglucose → Glucosyl-galactosyl-glucosyl-inner core oligosaccharide lipid A + H+ + UDP | cytosol | - | - | -
GLCTR3: Glucosyltransferase III (LPS core synthesis) | Glucosyl-galactosyl-glucosyl-inner core oligosaccharide lipid A + UDPglucose → Glucosyl-glucosyl-galactosyl-glucosyl-inner core oligosaccharide lipid A + H+ + UDP | cytosol | - | - | -
HEPT4: Heptosyltransferase IV (LPS core synthesis) | ADP-L-glycero-D-manno-heptose + Glucosyl-glucosyl-galactosyl-glucosyl-inner core oligosaccharide lipid A → ADP + Core oligosaccharide lipid A + H+ | cytosol | 2.4.1.56 | - | -
COLIPAabcpp: Core oligosaccharide lipid A transport via ABC system (periplasm) | ATP [cytosol] + Core oligosaccharide lipid A [cytosol] + H2O [cytosol] → ADP [cytosol] + H+ [cytosol] + Phosphate [cytosol] + Core oligosaccharide lipid A [periplasm] | several | - | WP_028668041.1 | -
COLIPAtex: Core oligosaccharide lipid A transport via vector (periplasm to extracellular) | Core oligosaccharide lipid A [periplasm] → Core oligosaccharide lipid A [extracellular space] | several | - | - | -
O16A4Lpp: O16 anitgen (x4) ligase (periplasm) | Core oligosaccharide lipid A + (O16 antigen)x4 undecaprenyl diphosphate → H+ + (O16 antigen)x4 core oligosaccharide lipid A + Undecaprenyl diphosphate | periplasm | - | - | -
O16A4COLIPAtex: O16 antigen (x4) core oligosaccharide lipid A transport (periplasm to extracellular) | (O16 antigen)x4 core oligosaccharide lipid A [periplasm] → (O16 antigen)x4 core oligosaccharide lipid A [extracellular space] | several | - | - | -
LIPAabcpp: Lipid A transport via ABC system (periplasm) | ATP [cytosol] + H2O [cytosol] + KDO(2)-lipid (A) [cytosol] → ADP [cytosol] + H+ [cytosol] + Phosphate [cytosol] + KDO(2)-lipid (A) [periplasm] | several | - | WP_028667036.1 or WP_028668041.1 | -
LIPAabctex: Lipid A transport via ABC system (periplasm to extracellular) | ATP [cytosol] + H2O [cytosol] + KDO(2)-lipid (A) [periplasm] → ADP [cytosol] + H+ [cytosol] + Phosphate [cytosol] + KDO(2)-lipid (A) [extracellular space] | several | - | - | -
O16AT: Rhamanosyl-N-acetylglucosamyl-undecaprenyl diphosphate O-acetyltransferase (LPS O16 antigen biosynthesis) | Acetyl-CoA + Rhamanosyl-N-acetylglucosamyl-undecaprenyl diphosphate → O-acetyl-rhamanosyl-N-acetylglucosamyl-undecaprenyl diphosphate + CoA | cytosol | - | - | -
O16GLCT1: Glucosyltransferase I (LPS O16 antigen biosynthesis) | O-acetyl-rhamanosyl-N-acetylglucosamyl-undecaprenyl diphosphate + UDPglucose → Glucosyl-O-acetyl-rhamanosyl-N-acetylglucosamyl-undecaprenyl diphosphate + H+ + UDP | cytosol | - | - | -
O16GALFT: Galactofuranosyltransferase (LPS O16 antigen biosynthesis) | Glucosyl-O-acetyl-rhamanosyl-N-acetylglucosamyl-undecaprenyl diphosphate + UDP-D-galacto-1,4-furanose → Galactofuranosyl-glucosyl-O-acetyl-rhamanosyl-N-acetylglucosamyl-undecaprenyl diphosphate + H+ + UDP | cytosol | - | - | -
O16GLCT2: Glucosyltransferase II (LPS O16 antigen biosynthesis) | Galactofuranosyl-glucosyl-O-acetyl-rhamanosyl-N-acetylglucosamyl-undecaprenyl diphosphate + UDPglucose → H+ + O16 antigen undecaprenyl diphosphate + UDP | cytosol | - | - | -
O16AUNDtpp: O16 antigen (flippase, cytoplasm to periplasm) | O16 antigen undecaprenyl diphosphate [cytosol] → O16 antigen undecaprenyl diphosphate [periplasm] | several | - | - | -
O16AP1pp: O16 antigen polymerase (periplasm) | 2 O16 antigen undecaprenyl diphosphate → H+ + (O16 antigen)x2 undecaprenyl diphosphate + Undecaprenyl diphosphate | periplasm | - | - | -
O16AP2pp: O16 antigen polymerase (periplasm) | (O16 antigen)x2 undecaprenyl diphosphate + O16 antigen undecaprenyl diphosphate → H+ + (O16 antigen)x3 undecaprenyl diphosphate + Undecaprenyl diphosphate | periplasm | - | - | -
O16AP3pp: O16 antigen polymerase (periplasm) | (O16 antigen)x3 undecaprenyl diphosphate + O16 antigen undecaprenyl diphosphate → H+ + (O16 antigen)x4 undecaprenyl diphosphate + Undecaprenyl diphosphate | periplasm | - | - | -
S7PI: Sedoheptulose 7-phosphate isomerase | Sedoheptulose 7-phosphate → D-Glycero-D-manno-heptose 7-phosphate | cytosol | 5.3.1.28 | WP_028665512.1 | -
GMHEPK: D-glycero-D-manno-heptose 7-phosphate kinase | ATP + D-Glycero-D-manno-heptose 7-phosphate → ADP + D-Glycero-D-manno-heptose 1,7-bisphosphate + H+ | cytosol | - | WP_028663876.1 | -
GMHEPPA: D-glycero-D-manno-heptose 1,7-bisphosphate phosphatase | D-Glycero-D-manno-heptose 1,7-bisphosphate + H2O → D-Glycero-D-manno-heptose 1-phosphate + Phosphate | cytosol | - | WP_037328765.1 | -
GMHEPAT: D-glycero-D-manno-hepose 1-phosphate adenyltransferase | ATP + D-Glycero-D-manno-heptose 1-phosphate + H+ → ADP-D-glycero-D-manno-heptose + Diphosphate | cytosol | 2.7.7.70 | WP_028663876.1 | -
AGMHE: ADP-D-glycero-D-manno-heptose epimerase | ADP-D-glycero-D-manno-heptose → ADP-L-glycero-D-manno-heptose | cytosol | 5.1.3.20 | WP_028666981.1 | -
UACGAMDH: UDP-N-acetylglucosamine 3-dehydrogenase, NAD-dependent | NAD+ + UDP-N-acetyl-D-glucosamine ⇌ H+ + NADH + UDP-2-acetamido-2-deoxy-alpha-D-ribo-hexopyranos-3-ulose | cytosol | - | WP_028668530.1 | -
UACGAMOAT: UDP-2-acetamido-2-deoxy-alpha-D-ribo-hexopyranos-3-ulose 3-aminotransferase | L-Glutamate + UDP-2-acetamido-2-deoxy-alpha-D-ribo-hexopyranos-3-ulose ⇌ 2-Oxoglutarate + UDP-2-N-acetylglucose-2,3-diamine | cytosol | - | WP_028668554.1 | -
UDPKAAT: UDP-4''-ketopentose:UDP-4-amino-4-deoxy-L-arabinose aminotransferase | L-Glutamate + UDP-4-keto-pyranose ⇌ 2-Oxoglutarate + Uridine 5''-diphospho-{beta}-4-deoxy-4-amino-L-arabinose | cytosol | 2.6.1.87 | WP_028665598.1 or WP_028666873.1 or WP_028668316.1 | -
UDPGDC: UDP-glucuronate C-4'' decarboxylase | NAD+ + UDP-D-glucuronate → CO2 + NADH + UDP-4-keto-pyranose | cytosol | 1.1.1.305 | - | -
ULA4Ntppi: Transport (cytoplasm to periplasm) | Undecaprenyl phosphate-4-amino-4-deoxy-L-arabinose [cytosol] → Undecaprenyl phosphate-4-amino-4-deoxy-L-arabinose [periplasm] | several | - | - | -